One subsystem of Gut microbiome atlas model msp_0267, a genome-scale metabolic model of unclassified Bacteroides (metagenomic species pangenome msp_0267): 51 reactions.
The model file names no subsystems; reactions are grouped by the subsystem or pathway that their identifiers have in BiGG, VMH, KEGG or MetaCyc, so a group may be only a fragment of its pathway.

- ATP + 2'-Deoxy-5-hydroxymethylcytidine-5'-diphosphate <-> ADP + 2'-Deoxy-5-hydroxymethylcytidine-5'-triphosphate in the cytosol. rxn00107 (EC 2.7.4.6), no gene assigned.
- ATP + UDP <-> ADP + UTP in the cytosol. ATP:nucleoside-diphosphate phosphatransferase (EC 2.7.4.6), no gene assigned.
- UTP + Cytidine -> UDP + CMP in the cytosol. UTP:cytidine 5'-phosphotransferase (EC 2.7.1.48), no gene assigned.
- ATP + NH3 + UTP <-> ADP + Phosphate + CTP + 2 H+ in the cytosol. UTP:ammonia ligase(ADP-forming) (EC 6.3.4.2), no gene assigned.
- H2O + CTP -> PPi + CMP in the cytosol. CTP pyrophosphohydrolase (EC 3.6.1.8), no gene assigned.
- H2O + CTP + H+ -> NH3 + UTP in the cytosol. CTP aminohydrolase (EC 3.5.4.13), no gene assigned.
- H2O + ATP + L-Glutamine + UTP -> ADP + Phosphate + L-Glutamate + CTP + 2 H+ in the cytosol. UTP:ammonia ligase(ADP-forming) (EC 6.3.4.2), no gene assigned.
- ATP + CDP <-> ADP + CTP in the cytosol. ATP:nucleoside-diphosphate phosphatransferase (EC 2.7.4.6), no gene assigned.
- H2O + UTP -> PPi + UMP in the cytosol. Uridine triphosphate pyrophosphohydrolase (EC 3.6.1.8, 3.6.1.19), no gene assigned.
- ATP + UMP <-> ADP + UDP in the cytosol. ATP:nucleoside-phosphate phosphotransferase (EC 2.7.4.4, 2.7.4.14, 2.7.4.22, 2.7.4.-), no gene assigned.
- H2O + UMP -> Phosphate + H+ + Uridine in the cytosol. Uridine 5'-monophosphate phosphohydrolase (EC 3.1.3.5, 3.1.3.5), no gene assigned.
- ATP + Uridine -> ADP + UMP in the cytosol. ATP:uridine 5'-phosphotransferase (EC 2.7.1.48), no gene assigned.
- H+ + Orotidylic acid <-> CO2 + UMP in the cytosol. Orotidine-5'-phosphate carboxy-lyase (EC 4.1.1.23), no gene assigned.
- UTP + Uridine -> UDP + UMP in the cytosol. UTP:uridine 5'-phosphotransferase (EC 2.7.1.48), no gene assigned.
- GTP + Uridine -> GDP + UMP in the cytosol. GTP:uridine 5'-phosphotransferase (EC 2.7.1.48), no gene assigned.
- ITP + Uridine -> IDP + UMP in the cytosol. ITP:uridine 5'-phosphotransferase (EC 2.7.1.48), no gene assigned.
- Phosphate + H+ + Uridine <-> Uracil + Ribose 1-phosphate in the cytosol. Uridine:orthophosphate ribosyltransferase (EC 2.4.2.2, 2.4.2.3), no gene assigned.
- Uracil + PRPP -> PPi + UMP in the cytosol. UMP:pyrophosphate phosphoribosyltransferase (EC 2.4.2.9), no gene assigned.
- Phosphate + H+ + Deoxyuridine <-> Uracil + deoxyribose-1-phosphate in the cytosol. deoxyuridine:orthophosphate 2-deoxy-D-ribosyltransferase (EC 2.4.2.1, 2.4.2.4, 2.4.2.23, 2.4.2.2), no gene assigned.
- dGTP + Uridine -> UMP + dGDP in the cytosol. dGTP:uridine 5'-phosphotransferase (EC 2.7.1.48), no gene assigned.
- Uridine + dUTP -> UMP + dUDP in the cytosol. dUTP:uridine 5'-phosphotransferase (EC 2.7.1.48), no gene assigned.
- ATP + dUDP <-> ADP + dUTP in the cytosol. ATP:nucleoside-diphosphate phosphatransferase (EC 2.7.4.6), no gene assigned.
- H2O + dUTP -> PPi + dUMP in the cytosol. dUTP nucleotidohydrolase (EC 3.6.1.19, 3.6.1.23), no gene assigned.
- H2O + dUMP -> Phosphate + H+ + Deoxyuridine in the cytosol. 5'-nucleotidase (dUMP) (EC 3.1.3.5, 3.1.3.5), no gene assigned.
- ATP + Deoxyuridine -> ADP + dUMP in the cytosol. ATP:deoxyuridine 5'-phosphotransferase (EC 2.7.1.21), no gene assigned.
- dUTP + Cytidine -> CMP + dUDP in the cytosol. dUTP:cytidine 5'-phosphotransferase (EC 2.7.1.48), no gene assigned.
- UTP + trdrd -> H2O + dUTP + trdox in the cytosol. Ribonucleotide reductase: UTP (EC 1.17.4.2), no gene assigned.
- H2O + UDP-glucose -> Glucose-1-phosphate + UMP in the cytosol. UDPglucose pyrophosphohydrolase (EC 3.6.1.8, 3.6.1.9, 3.6.1.45), no gene assigned.
- H2O + CMP <-> ribose-5-phosphate + Cytosine in the cytosol. Cytidine-5'-monophosphate phosphoribo(deoxyribo)hydrolase (EC 3.2.2.10), no gene assigned.
- H2O + Cytidine <-> D-Ribose + Cytosine in the cytosol. Cytidine ribohydrolase (EC 3.2.2.8), no gene assigned.
- H2O + CMP -> Phosphate + H+ + Cytidine in the cytosol. Cytidine-5'-monophosphate phosphohydrolase (EC 3.1.3.5, 3.1.3.5), no gene assigned.
- ATP + Cytidine -> ADP + CMP in the cytosol. ATP:cytidine 5'-phosphotransferase (EC 2.7.1.48), no gene assigned.
- GTP + Cytidine -> GDP + CMP in the cytosol. GTP:cytidine 5'-phosphotransferase (EC 2.7.1.48), no gene assigned.
- ITP + Cytidine -> CMP + IDP in the cytosol. ITP:cytidine 5'-phosphotransferase (EC 2.7.1.48), no gene assigned.
- H2O + H+ + Cytidine -> NH3 + Uridine in the cytosol. Cytidine aminohydrolase (EC 3.5.4.5), no gene assigned.
- dGTP + Cytidine -> CMP + dGDP in the cytosol. dGTP:cytidine 5'-phosphotransferase (EC 2.7.1.48), no gene assigned.
- ATP + CMP <-> ADP + CDP in the cytosol. ATP:CMP phosphotransferase (EC 2.7.4.14), no gene assigned.
- H2O + 2 ATP + L-Glutamine + H2CO3 -> 2 ADP + Phosphate + L-Glutamate + H+ + Carbamoylphosphate in the cytosol. Carbon-dioxide:L-glutamine amido-ligase (ADP-forming, (EC 6.3.5.5), no gene assigned.
- L-Aspartate + Carbamoylphosphate -> Phosphate + 2 H+ + N-Carbamoyl-L-aspartate in the cytosol. Carbamoyl-phosphate:L-aspartate carbamoyltransferase (EC 2.1.3.2), no gene assigned.
- H2O + S-Dihydroorotate <-> H+ + N-Carbamoyl-L-aspartate in the cytosol. (S)-Dihydroorotate amidohydrolase (EC 3.5.2.3), no gene assigned.
- ATP + dTMP <-> ADP + dTDP in the cytosol. ATP:dTMP phosphotransferase (EC 2.7.4.12, 2.7.4.9), no gene assigned.
- H2O + H+ + Deoxycytidine -> NH3 + Deoxyuridine in the cytosol. Deoxycytidine aminohydrolase (EC 3.5.4.14, 3.5.4.5), no gene assigned.
- H2O + 2',3'-Cyclic UMP -> 3'-UMP in the cytosol. 2',3'-Cyclic UMP 3'-nucleotidohydrolase (EC 3.1.4.16), no gene assigned.
- H2O + 3'-UMP -> Phosphate + H+ + Uridine in the cytosol. Uridine 3'-monophosphate phosphohydrolase (EC 3.1.3.6), no gene assigned.
- H2O + 2',3'-Cyclic CMP -> 3'-CMP in the cytosol. 2',3'-Cyclic CMP 3'-nucleotidohydrolase (EC 3.1.4.16), no gene assigned.
- H2O + 3'-CMP -> Phosphate + H+ + Cytidine in the cytosol. Cytidine 3'-phosphate phosphohydrolase (EC 3.1.3.6), no gene assigned.
- NADP + trdrd -> NADPH + H+ + trdox in the cytosol. TRDR (EC 1.6.4.5, 1.8.1.9), no gene assigned.
- UDP + trdrd -> H2O + dUDP + trdox in the cytosol. 2'-Deoxyuridine 5'-diphosphate:oxidized-thioredoxin (EC 1.17.4.1), no gene assigned.
- O2 + S-Dihydroorotate -> H2O2 + Orotate in the cytosol. (S)-Dihydroorotate:oxygen oxidoreductase (EC 1.3.3.1, 1.3.99.11), no gene assigned.
- NADH + H+ + Orotate -> NAD + S-Dihydroorotate in the cytosol. (S)-Dihydroorotate:(acceptor) oxidoreductase (EC 1.3.1.14, 1.3.99.11, 1.3.3.2), no gene assigned.
- PRPP + Orotate -> PPi + Orotidylic acid in the cytosol. Orotidine-5'-phosphate:pyrophosphate phosphoribosyltransferase (EC 2.4.2.10), no gene assigned.

Subsystem: Pyrimidine metabolism